A KEGG organism pathway
Organism: Erysipelothrix amsterdamensis (Prokaryotes > Bacteria > other Bacillota > Erysipelothrix)
Projected from a reference pathway through KEGG orthologs, so not all of it need apply to this organism.
Only part of this genome's gene assignments is listed here.

## Genes
recG (ERYAMS_00976): ATP-dependent DNA helicase RecG [K03655; EC 5.6.2.4]

Name of this pathway: Homologous recombination - Erysipelothrix amsterdamensis
KEGG pathway eams03440
Class: Genetic Information Processing > Replication and repair
